Organism: Oryza sativa ssp. indica
Source: MapMan bin assignment (PLAZA 5.0)

Genes assigned to this bin (2):
- OsR498G0204298500.01
- OsR498G0714597800.01

MapMan bin: Protein translocation > chloroplast > inner envelope TIC translocation system > TIC-20 complex > component Tic20-I/IV
Identifier: 23.1.3.1.1
Parent bin: Protein translocation > chloroplast > inner envelope TIC translocation system > TIC-20 complex
